MapMan bin: Chromatin organisation > post-translational histone modification > histone acetylation > NuA4 histone acetyltransferase complex > TINTIN module
Species: Solanum lycopersicum
Database: MapMan bin assignment (MapMan store resource 539)
Identifier: 12.3.2.1.3
Parent bin: Chromatin organisation > post-translational histone modification > histone acetylation > NuA4 histone acetyltransferase complex
Child terms with annotated genes: Chromatin organisation > post-translational histone modification > histone acetylation > NuA4 histone acetyltransferase complex > TINTIN module > component EAF7 (2); Chromatin organisation > post-translational histone modification > histone acetylation > NuA4 histone acetyltransferase complex > TINTIN module > methylation reader component MRG (2)

Chromatin organisation > post-translational histone modification > histone acetylation > NuA4 histone acetyltransferase complex > TINTIN module > component EAF7 (2):
LOC101245761, LOC104647322

Chromatin organisation > post-translational histone modification > histone acetylation > NuA4 histone acetyltransferase complex > TINTIN module > methylation reader component MRG (2):
LOC101249778, LOC101243988
